Purine biosynthesis in Tepidanaerobacter acetatoxydans Re1

Genome GCF_000213235.1 (Clostridia); 14 of 20 orthologous groups present.

- PurF, Glutamine phosphoribosylpyrophosphate amidotransferase (COG0034; EC 2.4.2.14): TEPRE1_RS05345 (WP_013778145.1, 468 aa)
  5-phospho-beta-D-ribosylamine + L-glutamate + diphosphate = 5-phospho-alpha-D-ribose 1-diphosphate + L-glutamine + H2O
- PurD, Phosphoribosylamine-glycine ligase (COG0151; EC 6.3.4.13): TEPRE1_RS05365 (WP_013778149.1, 417 aa)
  5-phospho-beta-D-ribosylamine + glycine + ATP = N(1)-(5-phospho-beta-D-ribosyl)glycinamide + ADP + phosphate + H(+)
- PurN, Folate-dependent phosphoribosylglycinamide formyltransferase (COG0299; EC 2.1.2.2): TEPRE1_RS05355 (WP_015295237.1, 213 aa)
  N(1)-(5-phospho-beta-D-ribosyl)glycinamide + (6R)-10-formyltetrahydrofolate = N(2)-formyl-N(1)-(5-phospho-beta-D-ribosyl)glycinamide + (6S)-5,6,7,8-tetrahydrofolate + H(+)
- PurL1, Phosphoribosylformylglycinamidine (FGAM) synthase, synthetase domain (COG0046; EC 6.3.5.3): TEPRE1_RS05340 (WP_013778144.1, 737 aa)
  N(2)-formyl-N(1)-(5-phospho-beta-D-ribosyl)glycinamide + L-glutamine + ATP + H2O = 2-formamido-N(1)-(5-O-phospho-beta-D-ribosyl)acetamidine + L-glutamate + ADP + phosphate + H(+)
- PurL2, Phosphoribosylformylglycinamidine (FGAM) synthase, glutamine amidotransferase domain (COG0047; EC 6.3.5.3): TEPRE1_RS05335 (WP_013778143.1, 241 aa)
  N(2)-formyl-N(1)-(5-phospho-beta-D-ribosyl)glycinamide + L-glutamine + ATP + H2O = 2-formamido-N(1)-(5-O-phospho-beta-D-ribosyl)acetamidine + L-glutamate + ADP + phosphate + H(+)
- PurS, Phosphoribosylformylglycinamidine (FGAM) synthase, PurS subunit (COG1828; EC 6.3.5.3): TEPRE1_RS05330 (WP_013778142.1, 82 aa)
  N(2)-formyl-N(1)-(5-phospho-beta-D-ribosyl)glycinamide + L-glutamine + ATP + H2O = 2-formamido-N(1)-(5-O-phospho-beta-D-ribosyl)acetamidine + L-glutamate + ADP + phosphate + H(+)
- PurM, Phosphoribosylaminoimidazole (AIR) synthetase (COG0150; EC 6.3.3.1): TEPRE1_RS05350 (WP_269450232.1, 332 aa)
  2-formamido-N(1)-(5-O-phospho-beta-D-ribosyl)acetamidine + ATP = 5-amino-1-(5-phospho-beta-D-ribosyl)imidazole + ADP + phosphate + H(+)
- PurK, Phosphoribosylaminoimidazole carboxylase (NCAIR synthetase) (COG0026; EC 6.3.4.18): TEPRE1_RS01900 (WP_013777502.1, 380 aa)
  5-amino-1-(5-phospho-beta-D-ribosyl)imidazole + hydrogencarbonate + ATP = 5-carboxyamino-1-(5-phospho-D-ribosyl)imidazole + ADP + phosphate + 2 H(+)
- PurE, Phosphoribosylcarboxyaminoimidazole (NCAIR) mutase (COG0041; EC 5.4.99.18): TEPRE1_RS01895 (WP_013777501.1, 173 aa)
  5-carboxyamino-1-(5-phospho-D-ribosyl)imidazole + H(+) = 5-amino-1-(5-phospho-D-ribosyl)imidazole-4-carboxylate
- PurC, Phosphoribosylaminoimidazole-succinocarboxamide (SAICAR) synthase (COG0152; EC 6.3.2.6): TEPRE1_RS01140 (WP_013777362.1, 226 aa)
  5-amino-1-(5-phospho-D-ribosyl)imidazole-4-carboxylate + L-aspartate + ATP = (2S)-2-[5-amino-1-(5-phospho-beta-D-ribosyl)imidazole-4-carboxamido]succinate + ADP + phosphate + 2 H(+)
- PurH, Phosphoribosylaminoimidazolecarboxamide formyltransferase (AICAR transformylase) (COG0138; EC 2.1.2.3): TEPRE1_RS05360 (WP_013778148.1, 520 aa)
  (6R)-10-formyltetrahydrofolate + 5-amino-1-(5-phospho-beta-D-ribosyl)imidazole-4-carboxamide = 5-formamido-1-(5-phospho-D-ribosyl)imidazole-4-carboxamide + (6S)-5,6,7,8-tetrahydrofolate
- GuaB, IMP dehydrogenase/GMP reductase (COG0516; EC 1.1.1.205): TEPRE1_RS10905 (WP_013779227.1, 482 aa)
  IMP + NAD(+) + H2O = XMP + NADH + H(+)
- GuaA1, GMP synthase, glutamine amidotransferase domain (COG0518; EC 6.3.5.2): TEPRE1_RS08565 (WP_013778772.1, 511 aa)
  XMP + L-glutamine + ATP + H2O = GMP + L-glutamate + AMP + diphosphate + 2 H(+)
- GuaA2, GMP synthase, PP-ATPase domain/subunit (COG0519; EC 6.3.5.2): TEPRE1_RS08565 (WP_013778772.1, 511 aa)
  XMP + L-glutamine + ATP + H2O = GMP + L-glutamate + AMP + diphosphate + 2 H(+)
Not found in this genome: PurT (COG0027), PurU (COG0788), PurB (COG0015), PurP (COG1759), PurO (COG3363), PurA (COG0104)
